Carbon fixation pathways in prokaryotes - Vibrio rotiferianus
KEGG pathway vro00720
Organism: Vibrio rotiferianus (Prokaryotes > Bacteria > other Gammaproteobacteria > Vibrio)
The steps and any description are KEGG's general ones. This genome's genes are matched to them by orthology.
Class: Metabolism > Energy metabolism

Phosphate acetyltransferase-acetate kinase pathway, acetyl-CoA => acetate (module M00579, complete in this genome)
1) Acetyl-CoA <=> Acetyl phosphate. Acetyl-CoA + Orthophosphate <=> CoA + Acetyl phosphate (R00230, EC 2.3.1.8). Catalysed by phosphate acetyltransferase: BSZ04_13045.
2) Acetyl phosphate <=> Acetate. ATP + Acetate <=> ADP + Acetyl phosphate (R00315, EC 2.7.2.1). Catalysed by acetate kinase: BSZ04_01215, BSZ04_13050.

Reductive citrate cycle (Arnon-Buchanan cycle) (module M00173, partly present)
1) Acetyl-CoA => Pyruvate. Reaction R01196 or R10866. No gene is listed for this step.
2) Pyruvate => Phosphoenolpyruvate. ATP + Pyruvate + H2O <=> AMP + Phosphoenolpyruvate + Orthophosphate (R00199, EC 2.7.9.2). Catalysed by pyruvate, water dikinase: BSZ04_06130.
3) Phosphoenolpyruvate => Oxaloacetate. Orthophosphate + Oxaloacetate <=> H2O + Phosphoenolpyruvate + CO2 (R00345, EC 4.1.1.31). Catalysed by phosphoenolpyruvate carboxylase: BSZ04_09555.
4) Oxaloacetate => (S)-Malate. (S)-Malate + NAD+ <=> Oxaloacetate + NADH + H+ (R00342, EC 1.1.1.37). Catalysed by malate dehydrogenase: BSZ04_21650.
5) (S)-Malate <=> Fumarate. (S)-Malate <=> Fumarate + H2O (R01082, EC 4.2.1.2). Catalysed by fumarate hydratase, class I: BSZ04_14620; fumarate hydratase, class II: aspA (BSZ04_08990); fumarate hydratase E: BSZ04_02165.
6) Fumarate <=> Succinate. Quinone + Succinate <=> Hydroquinone + Fumarate (R02164, EC 1.3.5.1). Catalysed by succinate dehydrogenase flavoprotein subunit: BSZ04_19170; succinate dehydrogenase iron-sulfur subunit: BSZ04_19165; succinate dehydrogenase cytochrome b subunit: BSZ04_19180; succinate dehydrogenase membrane anchor subunit: BSZ04_19175; succinate dehydrogenase flavoprotein subunit: BSZ04_09135; succinate dehydrogenase iron-sulfur subunit: BSZ04_09130; succinate dehydrogenase subunit C: BSZ04_09125; succinate dehydrogenase subunit D: BSZ04_09120.
7) Succinate => Succinyl-CoA. ATP + Succinate + CoA <=> ADP + Orthophosphate + Succinyl-CoA (R00405, EC 6.2.1.5). Catalysed by succinyl-CoA synthetase alpha subunit: BSZ04_19145; succinyl-CoA synthetase beta subunit: BSZ04_19150.
8) Succinyl-CoA => 2-Oxoglutarate. Reaction R01197. No gene is listed for this step.
9) 2-Oxoglutarate => Isocitrate. Isocitrate + NADP+ <=> 2-Oxoglutarate + CO2 + NADPH + H+ (R00267, EC 1.1.1.42). Catalysed by isocitrate dehydrogenase: BSZ04_18150.
10) Isocitrate => cis-Aconitate. Isocitrate <=> cis-Aconitate + H2O (R01900, EC 4.2.1.3). Catalysed by aconitate hydratase 2 / 2-methylisocitrate dehydratase: BSZ04_11020.
11) cis-Aconitate => Citrate. Citrate <=> cis-Aconitate + H2O (R01325, EC 4.2.1.3). Catalysed by aconitate hydratase 2 / 2-methylisocitrate dehydratase: BSZ04_11020.
12) Citrate => (3S)-Citryl-CoA. Reaction R01322. No gene is listed for this step.
13) (3S)-Citryl-CoA => Oxaloacetate + Acetyl-CoA. Reaction R00354. No gene is listed for this step.

Further reactions
Acetyl-CoA => Malonyl-CoA. ATP + Acetyl-CoA + HCO3- <=> ADP + Orthophosphate + Malonyl-CoA (R00742, EC 6.4.1.2). Catalysed by acetyl-CoA carboxylase, biotin carboxylase subunit: BSZ04_08950; acetyl-CoA carboxylase carboxyl transferase subunit alpha: BSZ04_12000; acetyl-CoA carboxylase carboxyl transferase subunit beta: BSZ04_12580; acetyl-CoA carboxylase biotin carboxyl carrier protein: BSZ04_08955.
Acetoacetyl-CoA => Acetyl-CoA. 2 Acetyl-CoA <=> CoA + Acetoacetyl-CoA (R00238, EC 2.3.1.9). Catalysed by acetyl-CoA C-acetyltransferase: BSZ04_01155, BSZ04_01700.
Formate + Tetrahydrofolate => 10-Formyltetrahydrofolate. Tetrahydrofolate + Formate + ATP <=> ADP + Orthophosphate + 10-Formyltetrahydrofolate (R00943, EC 6.3.4.3). Catalysed by formate--tetrahydrofolate ligase: BSZ04_08680.
10-Formyltetrahydrofolate => 5,10-Methenyltetrahydrofolate. 5,10-Methenyltetrahydrofolate + H2O <=> 10-Formyltetrahydrofolate + H+ (R01655, EC 3.5.4.9). Catalysed by methylenetetrahydrofolate dehydrogenase (NADP+) / methenyltetrahydrofolate cyclohydrolase: BSZ04_19000.
5,10-Methenyltetrahydrofolate => 5,10-Methylenetetrahydrofolate. 5,10-Methylenetetrahydrofolate + NADP+ <=> 5,10-Methenyltetrahydrofolate + NADPH (R01220, EC 1.5.1.5). Catalysed by methylenetetrahydrofolate dehydrogenase (NADP+) / methenyltetrahydrofolate cyclohydrolase: BSZ04_19000.
5,10-Methylenetetrahydrofolate => 5-Methyltetrahydrofolate. 5-Methyltetrahydrofolate + NAD+ <=> 5,10-Methylenetetrahydrofolate + NADH + H+ (R07168, EC 1.5.1.54). Catalysed by methylenetetrahydrofolate reductase (NADH): BSZ04_09545.
Acetate => Acetyl-CoA. ATP + Acetate + CoA <=> AMP + Diphosphate + Acetyl-CoA (R00235, EC 6.2.1.1). Catalysed by acetyl-CoA synthetase: BSZ04_08965.

Modules complete in this genome
Phosphate acetyltransferase-acetate kinase pathway, acetyl-CoA => acetate (M00579)
